Fatty acids biosynthesis in Massilia antarctica P8398

Genome GCF_015689335.1 (Betaproteobacteria); 14 of 15 orthologous groups present.

- AccA, Acetyl-CoA carboxylase alpha subunit (COG0825; EC 6.4.1.2): IV454_RS20770 (WP_054267585.1, 325 aa)
- AccB, Biotin carboxyl carrier protein (COG0511): IV454_RS03210 (WP_206090273.1, 152 aa)
- AccC, Biotin carboxylase (COG0439; EC 6.3.4.14): IV454_RS03215 (WP_054268457.1, 466 aa), IV454_RS13520 (WP_206091862.1, 414 aa)
- AccD, Acetyl-CoA carboxylase beta subunit (COG0777; EC 6.4.1.2): IV454_RS08730 (WP_054265570.1, 290 aa), IV454_RS24845 (WP_206088304.1, 299 aa), IV454_RS32030 (WP_206089578.1, 290 aa)
- FabD, Malonyl CoA-acyl carrier protein transacylase (COG0331; EC 2.3.1.39): IV454_RS18435 (WP_206087260.1, 319 aa), IV454_RS24865 (WP_206088308.1, 298 aa)
- FabH, 3-oxoacyl-[acyl-carrier-protein] synthase III (COG0332; EC 2.3.1.41;EC 2.3.1.180): IV454_RS08675 (WP_206091156.1, 373 aa), IV454_RS12625 (WP_206091726.1, 312 aa), IV454_RS18430 (WP_282961349.1, 328 aa)
- FabG, 3-oxoacyl-[acyl-carrier-protein] reductase (COG1028; EC 1.1.1.100): IV454_RS01590 (WP_206089889.1, 199 aa), IV454_RS07085 (WP_206090886.1, 222 aa), IV454_RS07925 (WP_206091025.1, 252 aa), IV454_RS08630 (WP_206091148.1, 246 aa), IV454_RS09315 (WP_054265659.1, 260 aa), IV454_RS09730 (WP_206091314.1, 259 aa), IV454_RS11880 (WP_206091621.1, 257 aa), IV454_RS15365 (WP_206092140.1, 254 aa), IV454_RS15890 (WP_206092216.1, 259 aa), IV454_RS16805 (WP_054266979.1, 252 aa), IV454_RS17610 (WP_206087139.1, 254 aa), IV454_RS17640 (WP_206087143.1, 248 aa), IV454_RS18440 (WP_206087261.1, 245 aa), IV454_RS19205 (WP_282961350.1, 261 aa), IV454_RS20065 (WP_206087512.1, 2351 aa), IV454_RS20120 (WP_206087519.1, 246 aa), IV454_RS20155 (WP_206087526.1, 244 aa), IV454_RS20185 (WP_206087532.1, 263 aa), IV454_RS20195 (WP_206087534.1, 233 aa), IV454_RS21810 (WP_206087800.1, 254 aa), IV454_RS22605 (WP_206087942.1, 251 aa), IV454_RS24350 (WP_206088232.1, 260 aa), IV454_RS25555 (WP_206088450.1, 331 aa), IV454_RS27185 (WP_206088698.1, 264 aa), IV454_RS27290 (WP_206088716.1, 247 aa), IV454_RS27375 (WP_054263022.1, 258 aa), IV454_RS27800 (WP_206088791.1, 254 aa), IV454_RS29070 (WP_206089121.1, 264 aa), IV454_RS29455 (WP_206089188.1, 248 aa), IV454_RS32245 (WP_206089615.1, 255 aa), IV454_RS32920 (WP_229522347.1, 87 aa)
- FabA, 3-hydroxymyristoyl/3-hydroxydecanoyl-[acyl carrier protein] dehydratase (COG0764; EC 4.2.1.59): IV454_RS20130 (WP_206087521.1, 155 aa), IV454_RS26760 (WP_054262906.1, 166 aa), IV454_RS27345 (WP_206088725.1, 577 aa)
- FabB, 3-oxoacyl-[acyl-carrier-protein] synthase (COG0304; EC 2.3.1.41): IV454_RS10470 (WP_206091396.1, 325 aa), IV454_RS18450 (WP_054267243.1, 415 aa), IV454_RS20135 (WP_206087522.1, 400 aa), IV454_RS20140 (WP_206087523.1, 343 aa), IV454_RS20145 (WP_206087524.1, 422 aa), IV454_RS20150 (WP_206087525.1, 384 aa), IV454_RS27285 (WP_206088715.1, 409 aa), IV454_RS27300 (WP_206088718.1, 393 aa), IV454_RS31490 (WP_206089492.1, 371 aa)
- PaaJ, Acetyl-CoA acetyltransferase (COG0183; EC 2.3.1.9): IV454_RS02890 (WP_206090189.1, 394 aa), IV454_RS03635 (WP_206092535.1, 401 aa), IV454_RS07080 (WP_206090885.1, 399 aa), IV454_RS08625 (WP_206091147.1, 392 aa), IV454_RS11275 (WP_054265989.1, 398 aa), IV454_RS24365 (WP_054262524.1, 392 aa)
- FadB, 3-hydroxyacyl-CoA dehydrogenase (COG1250; EC 1.1.1.35): IV454_RS03650 (WP_206090369.1, 515 aa), IV454_RS11265 (WP_206091524.1, 804 aa), IV454_RS24485 (WP_206088255.1, 695 aa)
- CaiD, Enoyl-CoA hydratase/carnithine racemase (COG1024; EC 4.2.1.17;EC 4.2.1.149): IV454_RS03655 (WP_054268393.1, 263 aa), IV454_RS07325 (WP_206090932.1, 261 aa), IV454_RS10965 (WP_206091477.1, 361 aa), IV454_RS11265 (WP_206091524.1, 804 aa), IV454_RS11280 (WP_206091525.1, 259 aa), IV454_RS12240 (WP_054266136.1, 258 aa), IV454_RS16850 (WP_206092482.1, 284 aa), IV454_RS24485 (WP_206088255.1, 695 aa)
- CaiA, Acyl-CoA dehydrogenase (COG1960; EC 1.3.99.-): IV454_RS02885 (WP_206092518.1, 384 aa), IV454_RS04265 (WP_206090467.1, 398 aa), IV454_RS07070 (WP_206090883.1, 394 aa), IV454_RS07090 (WP_206090887.1, 375 aa), IV454_RS11205 (WP_206091513.1, 399 aa), IV454_RS11260 (WP_206091523.1, 596 aa), IV454_RS13630 (WP_206091881.1, 382 aa), IV454_RS15825 (WP_206092206.1, 596 aa), IV454_RS16855 (WP_206087023.1, 385 aa), IV454_RS21060 (WP_206087673.1, 372 aa), IV454_RS21945 (WP_206087825.1, 396 aa), IV454_RS21950 (WP_206087826.1, 381 aa), IV454_RS22005 (WP_206087836.1, 419 aa), IV454_RS22845 (WP_206087982.1, 559 aa), IV454_RS24360 (WP_206088234.1, 618 aa)
- AcpP, Acyl carrier protein (COG0236): IV454_RS09005 (WP_054265609.1, 81 aa), IV454_RS18445 (WP_018059410.1, 79 aa), IV454_RS20065 (WP_206087512.1, 2351 aa), IV454_RS20165 (WP_206087528.1, 137 aa), IV454_RS27355 (WP_229521869.1, 90 aa), IV454_RS27360 (WP_054263019.1, 84 aa)
Not found in this genome: FabI (COG0623)
